One subsystem of EMBL GEMs Salimicrobium flavidum DSM 23127, a genome-scale metabolic model of Salimicrobium flavidum DSM 23127: 66 reactions and 30 genes.
The model file names no subsystems; reactions are grouped by the subsystem or pathway that their identifiers have in BiGG, VMH, KEGG or MetaCyc, so a group may be only a fragment of its pathway.

- (R)-3-Hydroxydodecanoyl-[acyl-carrier protein] → H2O + Trans-Dodec-2-enoyl-[acyl-carrier protein] in the cytosol. 3-hydroxyacyl-[acyl-carrier-protein] dehydratase (n-C12:0) (EC 4.2.1.59), no gene assigned.
- H+ + NADH + Trans-Dodec-2-enoyl-[acyl-carrier protein] → Dodecanoyl-ACP (n-C12:0ACP) + NAD+ in the cytosol. Enoyl-[acyl-carrier-protein] reductase (NADH) (n-C12:0) (EC 2.3.1.-), encoded by WP_076556785.1.
- Acyl carrier protein + ATP + Octadecenoate (n-C18:1) → AMP + Cis-octadec-11-enoyl-[acyl-carrier protein] (n-C18:1) + Diphosphate in the cytosol. Acyl-[acyl-carrier-protein] synthetase  (n-C18:1), encoded by WP_076558415.1.
- Acyl carrier protein + ATP + Octadecanoate (n-C18:0) → AMP + Octadecanoyl-ACP (n-C18:0ACP) + Diphosphate in the cytosol. Acyl-[acyl-carrier-protein] synthetase  (n-C18:0) (EC 6.2.1.20), encoded by WP_076558415.1.
- Acyl carrier protein + ATP + Dodecanoate (n-C12:0) → AMP + Dodecanoyl-ACP (n-C12:0ACP) + Diphosphate in the cytosol. Acyl-[acyl-carrier-protein] synthetase  (n-C12:0) (EC 6.2.1.), encoded by WP_076558415.1.
- 2 D-Alanine + ATP ⇌ ADP + D-Alanyl-D-alanine + H+ + Phosphate in the cytosol. D-alanine-D-alanine ligase (reversible) (EC 6.3.2.4), encoded by WP_076556745.1 or WP_076559734.1.
- D-Alanyl-D-alanine + ATP + UDP-N-acetylmuramoyl-L-alanyl-D-gamma-glutamyl-meso-2,6-diaminopimelate → ADP + H+ + Phosphate + UDP-N-acetylmuramoyl-L-alanyl-D-glutamyl-meso-2,6-diaminopimeloyl-D-alanyl-D-alanine in the cytosol. UDP-N-acetylmuramoyl-L-alanyl-D-glutamyl-meso-2,6-diaminopimeloyl-D-alanyl-D-alanine synthetase (EC 6.3.2.10), encoded by WP_076556748.1.
- Undecaprenyl phosphate + UDP-N-acetylmuramoyl-L-alanyl-D-glutamyl-meso-2,6-diaminopimeloyl-D-alanyl-D-alanine → Undecaprenyl-diphospho-N-acetylmuramoyl-L-alanyl-D-glutamyl-meso-2,6-diaminopimeloyl-D-alanyl-D-alanine + UMP in the cytosol. Phospho-N-acetylmuramoyl-pentapeptide-transferase (meso-2,6-diaminopimelate) (EC 2.7.8.13), encoded by WP_076556747.1.
- UDP-N-acetyl-D-glucosamine + Undecaprenyl-diphospho-N-acetylmuramoyl-L-alanyl-D-glutamyl-meso-2,6-diaminopimeloyl-D-alanyl-D-alanine → H+ + Undecaprenyl-diphospho-N-acetylmuramoyl-(N-acetylglucosamine)-L-ala-D-glu-meso-2,6-diaminopimeloyl-D-ala-D-ala + UDP in the cytosol. UDP-N-acetylglucosamine-N-acetylmuramyl-(pentapeptide)pyrophosphoryl-undecaprenol N-acetylglucosamine transferase (EC 2.4.1.227), encoded by WP_076558592.1.
- Ethanolamine → Acetaldehyde + Ammonium in the cytosol. Ethanolamine ammonia-lyase (EC 4.3.1.7), no gene assigned.
- ATP [cytosol] + CoA [cytosol] + Decanoate (n-C10:0) [periplasm] + H+ [periplasm] → AMP [cytosol] + Decanoyl-CoA (n-C10:0CoA) [cytosol] + H+ [cytosol] + Diphosphate [cytosol]. Fatty-acid-CoA ligase (decanoate transport via vectoral Co-A coupling), encoded by WP_076557573.1 or WP_076558549.1.
- ATP [cytosol] + CoA [cytosol] + Dodecanoate (n-C12:0) [periplasm] + H+ [periplasm] → AMP [cytosol] + Dodecanoyl-CoA (n-C12:0CoA) [cytosol] + H+ [cytosol] + Diphosphate [cytosol]. Fatty-acid-CoA ligase (dodecanoate transport via vectoral Co-A coupling), encoded by WP_076557573.1 or WP_076558549.1.
- ATP [cytosol] + CoA [cytosol] + H+ [periplasm] + Tetradecanoate (n-C14:0) [periplasm] → AMP [cytosol] + H+ [cytosol] + Diphosphate [cytosol] + Tetradecanoyl-CoA (n-C14:0CoA) [cytosol]. Fatty-acid-CoA ligase (tetradecanoate transport via vectoral Co-A coupling), encoded by WP_076557573.1 or WP_076558549.1.
- H2O + Tetradecanoyl-CoA (n-C14:0CoA) → CoA + H+ + Tetradecanoate (n-C14:0) in the cytosol. Fatty-acid-CoA thioesterase (tetradecanoate) (EC 3.1.2.2), encoded by WP_076558122.1.
- Acyl carrier protein + ATP + Tetradecanoate (n-C14:0) → AMP + Myristoyl-ACP (n-C14:0ACP) + Diphosphate in the cytosol. Acyl-[acyl-carrier-protein] synthetase (n-C14:0) (EC 6.2.1.20), encoded by WP_076558415.1.
- ATP [cytosol] + CoA [cytosol] + H+ [periplasm] + Tetradecenoate (n-C14:1) [periplasm] → AMP [cytosol] + H+ [cytosol] + Diphosphate [cytosol] + Tetradecenoyl-CoA (n-C14:1CoA) [cytosol]. Fatty-acid-CoA ligase (tetradecenoate transport via vectoral Co-A coupling), encoded by WP_076557573.1 or WP_076558549.1.
- H2O + Tetradecenoyl-CoA (n-C14:1CoA) → CoA + H+ + Tetradecenoate (n-C14:1) in the cytosol. Fatty-acid-CoA thioesterase (tetradecenoate), no gene assigned.
- Acyl carrier protein + ATP + Tetradecenoate (n-C14:1) → AMP + Diphosphate + Cis-tetradec-7-enoyl-[acyl-carrier protein] (n-C14:1) in the cytosol. Acyl-[acyl-carrier-protein] synthetase  (n-C14:1) (EC 6.2.1.20), encoded by WP_076558415.1.
- ATP [cytosol] + CoA [cytosol] + H+ [periplasm] + Hexadecanoate (n-C16:0) [periplasm] → AMP [cytosol] + H+ [cytosol] + Palmitoyl-CoA (n-C16:0CoA) [cytosol] + Diphosphate [cytosol]. Fatty-acid-CoA ligase (hexadecanoate transport via vectoral Co-A coupling), encoded by WP_076557573.1 or WP_076558549.1.
- H2O + Palmitoyl-CoA (n-C16:0CoA) → CoA + H+ + Hexadecanoate (n-C16:0) in the cytosol. Fatty-acid-CoA thioesterase (hexadecanoate) (EC 3.1.2.22), encoded by WP_076558122.1.
- Acyl carrier protein + ATP + Hexadecanoate (n-C16:0) → AMP + Palmitoyl-ACP (n-C16:0ACP) + Diphosphate in the cytosol. Acyl-[acyl-carrier-protein] synthetase  (n-C16:0) (EC 6.2.1.20), encoded by WP_076558415.1.
- ATP [cytosol] + CoA [cytosol] + H+ [periplasm] + Hexadecenoate (n-C16:1) [periplasm] → AMP [cytosol] + H+ [cytosol] + Hexadecenoyl-CoA (n-C16:1CoA) [cytosol] + Diphosphate [cytosol]. Fatty-acid-CoA ligase (hexadecenoate transport via vectoral Co-A coupling), encoded by WP_076557573.1 or WP_076558549.1.
- H2O + Hexadecenoyl-CoA (n-C16:1CoA) → CoA + H+ + Hexadecenoate (n-C16:1) in the cytosol. Fatty-acid-CoA thioesterase (hexadecenoate), encoded by WP_076558122.1.
- Acyl carrier protein + ATP + Hexadecenoate (n-C16:1) → AMP + Cis-hexadec-9-enoyl-[acyl-carrier protein] (n-C16:1) + Diphosphate in the cytosol. Acyl-[acyl-carrier-protein] synthetase  (n-C16:1), encoded by WP_076558415.1.
- ATP [cytosol] + CoA [cytosol] + H+ [periplasm] + Octadecanoate (n-C18:0) [periplasm] → AMP [cytosol] + H+ [cytosol] + Diphosphate [cytosol] + Stearoyl-CoA (n-C18:0CoA) [cytosol]. Fatty-acid-CoA ligase (octadecanoate transport via vectoral Co-A coupling), encoded by WP_076557573.1 or WP_076558549.1.
- ATP [cytosol] + CoA [cytosol] + H+ [periplasm] + Octadecenoate (n-C18:1) [periplasm] → AMP [cytosol] + H+ [cytosol] + Octadecenoyl-CoA (n-C18:1CoA) [cytosol] + Diphosphate [cytosol]. Fatty-acid-CoA ligase (octadecenoate transport via vectoral Co-A coupling), encoded by WP_076557573.1 or WP_076558549.1.
- ATP [cytosol] + CoA [cytosol] + H+ [periplasm] + Hexanoate (n-C6:0) [periplasm] → AMP [cytosol] + H+ [cytosol] + Hexanoyl-CoA (n-C6:0CoA) [cytosol] + Diphosphate [cytosol]. Fatty-acid-CoA ligase (hexanoate transport via vectoral Co-A coupling), encoded by WP_076557573.1 or WP_076558549.1.
- ATP [cytosol] + CoA [cytosol] + H+ [periplasm] + Octanoate (n-C8:0) [periplasm] → AMP [cytosol] + H+ [cytosol] + Octanoyl-CoA (n-C8:0CoA) [cytosol] + Diphosphate [cytosol]. Fatty-acid-CoA ligase (octanoate transport via vectoral Co-A coupling), encoded by WP_076557573.1 or WP_076558549.1.
- Acetyl-CoA + D-Glucosamine 1-phosphate → N-Acetyl-D-glucosamine 1-phosphate + CoA + H+ in the cytosol. Glucosamine-1-phosphate N-acetyltransferase (EC 2.3.1.157), encoded by WP_076560538.1.
- N-Acetyl-D-glucosamine 1-phosphate + H+ + UTP → Diphosphate + UDP-N-acetyl-D-glucosamine in the cytosol. UDP-N-acetylglucosamine diphosphorylase (EC 2.7.7.23), encoded by WP_076560538.1.
- Phosphoenolpyruvate + UDP-N-acetyl-D-glucosamine → Phosphate + UDP-N-acetyl-3-O-(1-carboxyvinyl)-D-glucosamine in the cytosol. UDP-N-acetylglucosamine 1-carboxyvinyltransferase (EC 2.5.1.7), encoded by WP_076557268.1 or WP_076557432.1.
- H+ + NADPH + UDP-N-acetyl-3-O-(1-carboxyvinyl)-D-glucosamine → NADP+ + UDP-N-acetylmuramate in the cytosol. UDP-N-acetylenolpyruvoylglucosamine reductase (EC 1.3.1.98), encoded by WP_076557857.1.
- L-Alanine + ATP + UDP-N-acetylmuramate → ADP + H+ + Phosphate + UDP-N-acetylmuramoyl-L-alanine in the cytosol. UDP-N-acetylmuramoyl-L-alanine synthetase (EC 6.3.2.8), encoded by WP_076559546.1.
- ATP + D-Glutamate + UDP-N-acetylmuramoyl-L-alanine → ADP + H+ + Phosphate + UDP-N-acetylmuramoyl-L-alanyl-D-glutamate in the cytosol. UDP-N-acetylmuramoyl-L-alanyl-D-glutamate synthetase (EC 6.3.2.9), encoded by WP_076556746.1.
- Meso-2,6-Diaminoheptanedioate + ATP + UDP-N-acetylmuramoyl-L-alanyl-D-glutamate → ADP + H+ + Phosphate + UDP-N-acetylmuramoyl-L-alanyl-D-gamma-glutamyl-meso-2,6-diaminopimelate in the cytosol. UDP-N-acetylmuramoyl-L-alanyl-D-glutamyl-meso-2,6-diaminopimelate synthetase (EC 6.3.2.13), encoded by WP_076556749.1 or WP_076556949.1 or WP_076560169.1.
- CTP + D-Glucose 1-phosphate + H+ ⇌ Diphosphate + CDP-glucose in the cytosol. Alpha-D-glucose cytidylyltransferase (EC 2.7.7.33), no gene assigned.
- CDP-glucose → H2O + CDP-4-dehydro-6-deoxy-D-glucose in the cytosol. CDP glucose 4 6 dehydratase (EC 4.2.1.45), no gene assigned.
- H+ + NADH + CDP-4-dehydro-6-deoxy-D-glucose → H2O + NAD+ + CDP-4-dehydro-3-6-dideoxy-D-glucose in the cytosol. CDP 4 dehydro 6 deoxyglucose reductase, no gene assigned.
- H+ + NADH + CDP-4-dehydro-3-6-dideoxy-D-glucose → NAD+ + CDP-abequose in the cytosol. CDP abequose synthase, no gene assigned.
- CDP-abequose + Undecaprenyl diphosphate galactose-rhamnose-mannose → CDP + H+ + Undecaprenyl diphosphate galactose-rhamnose-mannose-abequose in the cytosol. Abequosyl transferase, no gene assigned.
- Acetyl-CoA + Undecaprenyl diphosphate galactose-rhamnose-mannose-abequose → CoA + Undecaprenyl diphosphate galactose-rhamnose-mannose-abequose-acetyl in the cytosol. O-antigen Acetyl-Transferase, no gene assigned.
- DTTP + D-Glucose 1-phosphate + H+ → DTDPglucose + Diphosphate in the cytosol. Glucose-1-phosphate thymidylyltransferase (EC 2.7.7.24), encoded by WP_084193693.1.
- DTDPglucose → DTDP-4-dehydro-6-deoxy-D-glucose + H2O in the cytosol. DTDPglucose 4,6-dehydratase (EC 4.2.1.46), encoded by WP_076557932.1 or WP_076560601.1.
- DTDP-4-dehydro-6-deoxy-D-glucose → DTDP-4-dehydro-6-deoxy-L-mannose in the cytosol. DTDP-4-dehydrorhamnose 3,5-epimerase (EC 5.1.3.13), no gene assigned.
- DTDP-4-dehydro-6-deoxy-L-mannose + H+ + NADPH → DTDP-L-rhamnose + NADP+ in the cytosol. DTDP-4-dehydrorhamnose reductase (EC 1.1.1.133), no gene assigned.
- DTDP-L-rhamnose + Undecaprenyl diphosphate galactose → DTDP + H+ + Undecaprenyl diphosphate galactose-rhamnose in the cytosol. Rhamnosyl transferase, no gene assigned.
- GDP-D-mannose + Undecaprenyl diphosphate galactose-rhamnose → GDP + H+ + Undecaprenyl diphosphate galactose-rhamnose-mannose in the cytosol. Mannosyl transferase, no gene assigned.
- D-Glucose 1-phosphate + H+ + UTP → Diphosphate + UDPglucose in the cytosol. UTP-glucose-1-phosphate uridylyltransferase (irreversible) (EC 2.7.7.9), encoded by WP_076557699.1.
- D-Fructose 6-phosphate + L-Glutamine → D-Glucosamine 6-phosphate + L-Glutamate in the cytosol. Glutamine-fructose-6-phosphate transaminase (EC 2.6.1.16), encoded by WP_076560932.1.
- D-Glucosamine 1-phosphate ⇌ D-Glucosamine 6-phosphate in the cytosol. Phosphoglucosamine mutase (EC 5.4.2.10), encoded by WP_076560928.1.
- D-Glutamate ⇌ L-Glutamate in the cytosol. Glutamate racemase (EC 5.1.1.3), encoded by WP_076559375.1.
- GDP + H+ + D-Mannose 1-phosphate → GDP-D-mannose + Phosphate in the cytosol. Mannose-1-phosphate guanylyltransferase (GDP) (EC 2.7.7.22), no gene assigned.
- H2O + Two linked disacharide pentapeptide and tripeptide murein units (uncrosslinked, middle of chain) → D-Alanine + Two linked disacharide tetrapeptide and tripeptide murein units (uncrosslinked, middle of chain) in the extracellular space. Murein D,D-carboxypeptidase (murein5p3p) (periplasm) (EC 3.4.16.4), encoded by WP_084193724.1.
- H2O + 1D-myo-Inositol 1-phosphate → Myo-Inositol + Phosphate in the cytosol. Myo-inositol 1-phosphatase (EC 3.1.3.25), encoded by WP_076556782.1.
- 2 Undecaprenyl-diphospho-N-acetylmuramoyl-(N-acetylglucosamine)-L-ala-D-glu-meso-2,6-diaminopimeloyl-D-ala-D-ala → 2 H+ + Two linked disacharide pentapeptide murein units (uncrosslinked, middle of chain) + 2 Undecaprenyl diphosphate in the extracellular space. Murein polymerizing transglycosylase, encoded by WP_084193716.1.
- Two linked disacharide pentapeptide murein units (uncrosslinked, middle of chain) → D-Alanine + Two disacharide linked murein units, pentapeptide crosslinked tetrapeptide (A2pm->D-ala) (middle of chain) in the extracellular space. Murein crosslinking transpeptidase 1A:(A2pm->D-ala) (periplasm), encoded by WP_084193716.1.
- H2O + Two disacharide linked murein units, pentapeptide crosslinked tetrapeptide (A2pm->D-ala) (middle of chain) → D-Alanine + Two disacharide linked murein units, tetrapeptide corsslinked tetrapeptide (A2pm->D-ala) (middle of chain) in the extracellular space. Murein D,D-carboxypeptidase (murein5px4p) (periplasm) (EC 3.4.16.4), encoded by WP_084193724.1.
- Two linked disacharide pentapeptide murein units (uncrosslinked, middle of chain) → D-Alanyl-D-alanine + Two disacharide linked murein units, pentapeptide corsslinked tripeptide (A2pm->A2pm) (middle of chain) in the extracellular space. Murein crosslinking transpeptidase 1B:(A2pm->A2pm) (periplasm), encoded by WP_084193716.1.
- H2O + Two linked disacharide pentapeptide murein units (uncrosslinked, middle of chain) → D-Alanine + Two linked disacharide pentapeptide and tetrapeptide murein units (uncrosslinked, middle of chain) in the extracellular space. Murein D,D-carboxypeptidase (murein5p5p) (periplasm) (EC 3.4.16.4), encoded by WP_084193724.1.
- H2O + Two linked disacharide pentapeptide and tetrapeptide murein units (uncrosslinked, middle of chain) → D-Alanine + Two linked disacharide tetrapeptide murein units (uncrosslinked, middle of chain) in the extracellular space. Murein D,D-carboxypeptidase (murein5p4p) (periplasm) (EC 3.4.16.4), encoded by WP_084193724.1.
- Two linked disacharide pentapeptide murein units (uncrosslinked, middle of chain) + Undecaprenyl-diphospho-N-acetylmuramoyl-(N-acetylglucosamine)-L-ala-D-glu-meso-2,6-diaminopimeloyl-D-ala-D-ala → H+ + Three linked disacharide pentapeptide murein units (uncrosslinked, middle of chain) + Undecaprenyl diphosphate in the extracellular space. Murein polymerizing transglycosylase 2 (three linked units), encoded by WP_084193716.1.
- Three linked disacharide pentapeptide murein units (uncrosslinked, middle of chain) → 2 D-Alanine + Three disacharide linked murein units (pentapeptide crosslinked tetrapeptide (A2pm->D-ala) tetrapeptide corsslinked tetrapeptide (A2pm->D-ala)) (middle of chain) in the extracellular space. Murein crosslinking transpeptidase 1A:(A2pm->D-ala) (periplasm), encoded by WP_084193716.1.
- H2O + Three disacharide linked murein units (pentapeptide crosslinked tetrapeptide (A2pm->D-ala) tetrapeptide corsslinked tetrapeptide (A2pm->D-ala)) (middle of chain) → D-Alanine + Three disacharide linked murein units (tetrapeptide crosslinked tetrapeptide (A2pm->D-ala) & tetrapeptide corsslinked tetrapeptide (A2pm->D-ala)) (middle of chain) in the extracellular space. Murein D,D-carboxypeptidase (murein5px4px4p) (periplasm) (EC 3.4.16.4), encoded by WP_084193724.1.
- H2O + Undecaprenyl diphosphate → H+ + Phosphate + Undecaprenyl phosphate in the extracellular space. Undecaprenyl-diphosphatase (periplasm), encoded by WP_076558800.1.
- H2O + Undecaprenyl diphosphate → H+ + Phosphate + Undecaprenyl phosphate in the cytosol. Undecaprenyl-diphosphatase, encoded by WP_076558800.1.
- 2 H+ + Undecaprenyl phosphate + UDPgalactose → UMP + Undecaprenyl diphosphate galactose in the cytosol. Undecaprenol-phosphate galactosephosphotransferase, no gene assigned.

Subsystem: Cell Envelope Biosynthesis